L-threonine biosynthesis in Grosmannia clavigera kw1407

Class: Amino-acid biosynthesis. Proteins placed by automatic annotation (unreviewed entries).

Sub-pathway: L-threonine from L-aspartate
Step 3 of 5: homoserine dehydrogenase (EC 1.1.1.3). Genes: CMQ_3845 (F0X9H8)
  L-homoserine + NADP(+) = L-aspartate 4-semialdehyde + NADPH + H(+) [RHEA:15761]
Step 4 of 5: homoserine kinase (EC 2.7.1.39). Genes: CMQ_921 (F0XFP9)
  L-homoserine + ATP = O-phospho-L-homoserine + ADP + H(+) [RHEA:13985]
Step 5 of 5: threonine synthase (EC 4.2.3.1). Genes: CMQ_6815 (F0X7D1)
  O-phospho-L-homoserine + H2O = L-threonine + phosphate [RHEA:10840]
